# Taurine and hypotaurine metabolism - Campylobacter vicugnae
KEGG pathway camz00430
Organism: Campylobacter vicugnae (Prokaryotes > Bacteria > Campylobacterota > Campylobacter)
The steps and any description are KEGG's general ones. This genome's genes are matched to them by orthology.
Class: Metabolism > Metabolism of other amino acids

Phosphate acetyltransferase-acetate kinase pathway, acetyl-CoA => acetate (module M00579, complete in this genome):
1) Acetyl-CoA <=> Acetyl phosphate. Acetyl-CoA + Orthophosphate <=> CoA + Acetyl phosphate (R00230, EC 2.3.1.8). Catalysed by phosphate acetyltransferase: pta (CVIC12175_1163).
2) Acetyl phosphate <=> Acetate. ATP + Acetate <=> ADP + Acetyl phosphate (R00315, EC 2.7.2.1). Catalysed by acetate kinase: ackA (CVIC12175_1164).

Modules complete in this genome:
- Phosphate acetyltransferase-acetate kinase pathway, acetyl-CoA => acetate (M00579)
